# Indole alkaloid biosynthesis - Capsella rubella (pink shepherd's-purse)
KEGG pathway crb00901
Organism: Capsella rubella (pink shepherd's-purse) (Eukaryotes > Plants > Eudicots > Mustard family)
Projected from a reference pathway through KEGG orthologs, so not all of it need apply to this organism.
Class: Metabolism > Biosynthesis of other secondary metabolites

## Reactions
Vindoline + Catharanthine <=> 3',4'-Anhydrovinblastine (R05858). Catalysed by peroxidase PRX1: 17895062.
L-Tryptophan => Tryptamine. L-Tryptophan <=> Tryptamine + CO2 (R00685, EC 4.1.1.105, 4.1.1.28). Catalysed by aromatic-L-amino-acid/L-tryptophan decarboxylase: 17892661, 17892851, 17893074.
Tryptamine + Secologanin => 3-alpha(S)-Strictosidine. 3-alpha(S)-Strictosidine + H2O <=> Tryptamine + Secologanin (R03738, EC 3.5.99.13). Catalysed by strictosidine synthase: 111828550, 17896456.
